Steroid degradation - Pseudomonas cichorii
KEGG pathway pci00984
Organism: Pseudomonas cichorii (Prokaryotes > Bacteria > other Gammaproteobacteria > Pseudomonas)
Derived from the reference map by orthology, which does not show that the pathway is active here.
Only part of this genome's gene assignments is listed here.
Class: Metabolism > Xenobiotics biodegradation and metabolism

[Reactions]
3-[(3aS,4S,5R,7aS)-5-Hydroxy-7a-methyl-1-oxooctahydro-1H-inden-4-yl]-3-oxopropanoyl-CoA => Acetyl-CoA + (3aS,4S,5R,7aS)-5-Hydroxy-7a-methyl-1-oxooctahydro-1H-indene-4-carboxyl-CoA. 3-[(3aS,4S,5R,7aS)-5-Hydroxy-7a-methyl-1-oxooctahydro-1H-inden-4-yl]-3-oxopropanoyl-CoA + CoA <=> (3aS,4S,5R,7aS)-5-Hydroxy-7a-methyl-1-oxooctahydro-1H-indene-4-carboxyl-CoA + Acetyl-CoA (R13479, EC 2.3.1.16). Catalysed by acetyl-CoA acyltransferase: PCH70_31870.
9-Carboxy-6-methyl-3,7-dioxononanoyl-CoA => Acetyl-CoA + 7-Carboxy-4-methyl-5-oxoheptanoyl-CoA. 9-Carboxy-6-methyl-3,7-dioxononanoyl-CoA + CoA <=> 7-Carboxy-4-methyl-5-oxoheptanoyl-CoA + Acetyl-CoA (R13483, EC 2.3.1.16). Catalysed by acetyl-CoA acyltransferase: PCH70_31870.
3,24-Dioxocholest-4-en-26-oyl-CoA => Propanoyl-CoA + 3-Oxochol-4-en-24-oyl-CoA. 3,24-Dioxocholest-4-en-26-oyl-CoA + CoA <=> 3-Oxochol-4-en-24-oyl-CoA + Propanoyl-CoA (R13467, EC 2.3.1.16). Catalysed by acetyl-CoA acyltransferase: PCH70_31870.
3,22-Dioxochol-4-en-24-oyl-CoA => Acetyl-CoA + 3-Oxopregnene-20-carboxyl-CoA. 3,22-Dioxochol-4-en-24-oyl-CoA + CoA <=> 3-Oxopregnene-20-carboxyl-CoA + Acetyl-CoA (R13471, EC 2.3.1.16). Catalysed by acetyl-CoA acyltransferase: PCH70_31870.
